L-leucine biosynthesis in Saccharopolyspora spinosa

Class: Amino-acid biosynthesis. Proteins placed by automatic annotation (unreviewed entries).

Sub-pathway: L-leucine from 3-methyl-2-oxobutanoate
Step 1 of 4: 2-isopropylmalate synthase (EC 2.3.3.13). Genes: leuA (A8926_1284, A0A2N3XT12)
  3-methyl-2-oxobutanoate + acetyl-CoA + H2O = (2S)-2-isopropylmalate + CoA + H(+) [RHEA:21524]
Step 2 of 4: 3-isopropylmalate dehydratase (EC 4.2.1.33). Genes: leuC (A8926_7848, A0A2N3Y9Q4), leuD (A8926_7847, A0A2N3Y9T9)
  (2R,3S)-3-isopropylmalate = (2S)-2-isopropylmalate [RHEA:32287]
Step 3 of 4: 3-isopropylmalate dehydrogenase (EC 1.1.1.85). Genes: leuB (A8926_7860, A0A2N3Y9U9)
  (2R,3S)-3-isopropylmalate + NAD(+) = 4-methyl-2-oxopentanoate + CO2 + NADH [RHEA:32271]
Step 4 of 4: branched-chain-amino-acid transaminase (EC 2.6.1.42). Genes: A8926_2816 (A0A2N3XWT5)
  L-isoleucine + 2-oxoglutarate = (S)-3-methyl-2-oxopentanoate + L-glutamate [RHEA:24801]
  L-leucine + 2-oxoglutarate = 4-methyl-2-oxopentanoate + L-glutamate [RHEA:18321]
  L-valine + 2-oxoglutarate = 3-methyl-2-oxobutanoate + L-glutamate [RHEA:24813]
